One subsystem of Chaetoceros_gracilis_photo (zimmermann-kogadeeva-group/Practical_Metabolic_modelling), a genome-scale metabolic model of Chaetoceros neogracilis: 4 reactions and 5 genes.
The model file names no subsystems; reactions are grouped by the subsystem or pathway that their identifiers have in BiGG, VMH, KEGG or MetaCyc, so a group may be only a fragment of its pathway.

1. Oxoglutarate dehydrogenase  dihydrolipoamide S succinyltransferase, EC 2.3.1.61
   CoA + S Succinyldihydrolipoamide <=> Dihydrolipoamide + Succinyl-CoA  (cytosol)
   Genes: g1307_t1

2. Fumarase, EC 4.2.1.2
   Fumarate + H2O <=> L-Malate  (cytosol)
   Genes: g13884_t1 or g6884_t1

3. Malate dehydrogenase, EC 1.1.1.299, 1.1.1.37
   H+ + NADH + Oxaloacetate <=> L-Malate + NAD+  (cytosol)
   Genes: g4071_t1

4. Pyruvate carboxylase, EC 6.4.1.1
   ATP + Bicarbonate + Pyruvate => ADP + H+ + Oxaloacetate + Phosphate  (cytosol)
   Genes: g14263_t1

Genes: g1307_t1, g13884_t1, g6884_t1, g14263_t1, g4071_t1

Subsystem: Citrate Cycle